Reactions with no subsystem in Dehalobacter sp. DCA
Subsystem of Path2Models BMID000000142248, a genome-scale metabolic model of Dehalobacter sp. DCA. It holds 17 reactions and 35 genes.

1. O3-acetyl-L-serine:thiosulfate 2-amino-2-carboxyethyltransferase (reducing, L-cysteine-forming), EC 2.5.1.47, 2.5.1.49, 4.2.99.8
   H(+) + thioredoxin + trioxidosulfanidosulfate(1-) + O-acetyl-L-serine zwitterion <=> thioredoxin disulfide + acetate + L-cysteine zwitterion + HSO(3)(-)  (intracellular)
   Genes: DHBDCA_p1742 or DHBDCA_p659 or DHBDCA_p1740 or DHBDCA_p1754

2. citrate oxaloacetate-lyase (forming acetate from the pro-S carboxymethyl group of citrate), EC 4.1.3.6
   citrate <=> acetate + oxaloacetate  (intracellular)
   Genes: DHBDCA_p334 or DHBDCA_p2701 or DHBDCA_p2801

3. 2-Acetolactate pyruvate-lyase (carboxylating), EC 2.2.1.6
   pyruvate + 2-Hydroxyethyl-ThPP <=> H(+) + 2-acetyllactate + Thiamine diphosphate  (intracellular)
   Genes: DHBDCA_p1556 or DHBDCA_p845 or DHBDCA_p846 or DHBDCA_p905 or DHBDCA_p906

4. R07464
   4-methyl-5-(2-phosphonatooxyethyl)thiazole(2-) <=> C15815 + 1-deoxy-D-xylulose 5-phosphate(2-) + L-tyrosine zwitterion  (intracellular)
   Genes: DHBDCA_p1778

5. citrate hydroxymutase, EC 4.2.1.3
   isocitrate(3-) <=> citrate  (intracellular)
   Genes: DHBDCA_p937

6. 2-oxoglutarate:[dihydrolipoyllysine-residue succinyltransferase]-lipoyllysine 2-oxidoreductase (decarboxylating, acceptor-succinylating), EC 1.2.4.2
   2 H(+) + 2-oxoglutarate + Enzyme N6-(lipoyl)lysine <=> CO(2) + [Dihydrolipoyllysine-residue succinyltransferase] S-succinyldihydrolipoyllysine  (intracellular)
   Genes: DHBDCA_p152 or DHBDCA_p921 or DHBDCA_p922 or DHBDCA_p923 or DHBDCA_p924

7. pyruvate:NAD+ 2-oxidoreductase (CoA-acetylating), EC 1.2.1.-, 1.2.1.51, 1.2.4.1, 1.8.1.4, 2.3.1.12
   CoA + pyruvate + NAD(+) <=> NADH(2-) + CO(2) + acetyl-CoA(4-)  (intracellular)
   Genes: DHBDCA_p152 or DHBDCA_p2273

8. Acetyl-CoA:carbon-dioxide ligase (ADP-forming), EC 6.4.1.2
   acetyl-CoA(4-) + Carboxybiotin-carboxyl-carrier protein <=> malonyl-CoA(5-) + Holo-[carboxylase]  (intracellular)
   Genes: DHBDCA_p2705 or DHBDCA_p2706 or DHBDCA_p2707 or DHBDCA_p2709

9. biotin-carboxyl-carrier-protein:carbon-dioxide ligase (ADP-forming), EC 6.3.4.14
   ATP + bicarbonate + Holo-[carboxylase] <=> Carboxybiotin-carboxyl-carrier protein + ADP + phosphate  (intracellular)
   Genes: DHBDCA_p2707 or DHBDCA_p2705 or DHBDCA_p2706 or DHBDCA_p2709

10. Tetrahydrosarcinapterin + Acetyl-CoA <=> 5-Methyl-H4SPT + CoA + CO, EC 2.3.1.-
   5,6,7,8-tetrahydrosarcinapterin + acetyl-CoA(4-) <=> 5-methyltetrahydrosarcinapterin(4-) + CoA + carbon monoxide(1+)  (intracellular)
   Genes: DHBDCA_p226 or DHBDCA_p227 or DHBDCA_p230

11. R09317, EC 1.2.7.4, 1.2.99.2, 2.3.1.169
   H2O + acetyl-CoA(4-) + corrinoid <=> H(+) + CoA + CO(2) + 2 e(-) + Methyl-Co(III) corrinoid protein  (intracellular)
   Genes: DHBDCA_p224

12. 2-Oxoglutarate dehydrogenase complex, EC 1.2.1.52, 1.2.4.2, 1.8.1.4, 2.3.1.61
   CoA + 2-oxoglutarate + NAD(+) <=> NADH(2-) + CO(2) + succinyl-CoA(5-)  (intracellular)
   Genes: DHBDCA_p152 or DHBDCA_p921 or DHBDCA_p922 or DHBDCA_p923 or DHBDCA_p924

13. R09094
   H(+) + formate <=> CO(2) + H2  (intracellular)
   Genes: DHBDCA_p865 or DHBDCA_p866 or DHBDCA_p868

14. RXN-13158.c, EC 1.1.1.85
   NAD(+) + (2R,3S)-3-isopropylmalate(2-) <=> NADH(2-) + CO(2) + 4-methyl-2-oxopentanoate  (intracellular)
   Genes: DHBDCA_p900

15. L-Histidinol:NAD+ oxidoreductase, EC 1.1.1.23
   3 H(+) + 2 NADH(2-) + L-histidine zwitterion <=> L-histidinol(1+) + H2O + 2 NAD(+)  (intracellular)
   Genes: DHBDCA_p1417

16. 3-isopropylmalate dehydratase, EC 4.2.1.33
   (2S)-2-isopropylmalate(2-) <=> (2R,3S)-3-isopropylmalate(2-)  (intracellular)
   Genes: DHBDCA_p902 or DHBDCA_p901

17. BIOMASS_REACTION
   glycine + L-tyrosine zwitterion + L-aspartate(1-) + L-lysinium(1+) + L-threonine zwitterion + L-isoleucine zwitterion + L-leucine zwitterion + L-valine zwitterion + L-argininium(1+) + L-asparagine zwitterion + glutamate(1-) + L-glutamine zwitterion + L-proline + L-histidine zwitterion + L-alanine zwitterion + L-serine + L-cysteine zwitterion + L-methionine zwitterion + L-phenylalanine + L-tryptophan zwitterion + AMP + GMP(3-) + CMP + UMP(2-) + dAMP + dGMP(2-) + dCMP(2-) + dTMP + glycogen + ATP => ADP + phosphate + biomass  (biomass)